# Cyanoamino acid metabolism - Mycolicibacterium duvalii
KEGG pathway mdu00460
Organism: Mycolicibacterium duvalii (Prokaryotes > Bacteria > Actinomycetota > Mycolicibacterium)
Derived from the reference map by orthology, which does not show that the pathway is active here.
Only part of this genome's gene assignments is listed here.
Class: Metabolism > Metabolism of other amino acids

Reactions
- Formamide => Ammonia. Formamide + H2O <=> Formate + Ammonia (R00524, EC 3.5.1.49). Catalysed by formamidase: MDUV_17690.
- L-Asparagine => L-Aspartate. L-Asparagine + H2O <=> L-Aspartate + Ammonia (R00485, EC 3.5.1.1). Catalysed by L-asparaginase: ansA (MDUV_15830).
- Glycine <=> L-Serine. 5,10-Methylenetetrahydrofolate + Glycine + H2O <=> Tetrahydrofolate + L-Serine (R00945, EC 2.1.2.1). Catalysed by glycine hydroxymethyltransferase: glyA (MDUV_00520).
